EMBL GEMs Sphingobium xenophagum NBRC 107872: Cell Envelope Biosynthesis
Organism: Sphingobium xenophagum NBRC 107872
117 reactions and 46 genes.
The model file names no subsystems; reactions are grouped by the subsystem or pathway that their identifiers have in BiGG, VMH, KEGG or MetaCyc, so a group may be only a fragment of its pathway.

1. 3-oxoacyl-[acyl-carrier-protein] reductase (n-C4:0), EC 1.1.1.100
   Acetoacetyl-ACP + H+ + Nicotinamide adenine dinucleotide phosphate - reduced <=> (3R)-3-Hydroxyacyl-[acyl-carrier protein] + Nicotinamide adenine dinucleotide phosphate  (cytosol)
   Genes: WP_017182082.1 or WP_019051912.1 or WP_019052434.1 or WP_019052673.1 or WP_019053860.1 or WP_026149401.1

2. 3-hydroxyacyl-[acyl-carrier-protein] dehydratase (n-C4:0), EC 4.2.1.58
   (3R)-3-Hydroxyacyl-[acyl-carrier protein] => But-2-enoyl-[acyl-carrier protein] + H2O  (cytosol)
   Genes: WP_026149414.1

3. Enoyl-[acyl-carrier-protein] reductase (NADH) (n-C4:0), EC 2.3.1.-
   But-2-enoyl-[acyl-carrier protein] + H+ + Nicotinamide adenine dinucleotide - reduced => Butyryl-ACP (n-C4:0ACP) + Nicotinamide adenine dinucleotide  (cytosol)
   Genes: fabI or WP_019052356.1

4. 3-oxoacyl-[acyl-carrier-protein] synthase (n-C6:0), EC 2.3.1.86
   Butyryl-ACP (n-C4:0ACP) + H+ + Malonyl-[acyl-carrier protein] => 3-Oxohexanoyl-[acyl-carrier protein] + Acyl carrier protein + CO2  (cytosol)
   Genes: fabF or WP_019054241.1

5. 3-oxoacyl-[acyl-carrier-protein] reductase (n-C6:0), EC 2.3.1.86
   3-Oxohexanoyl-[acyl-carrier protein] + H+ + Nicotinamide adenine dinucleotide phosphate - reduced <=> (R)-3-Hydroxyhexanoyl-[acyl-carrier protein] + Nicotinamide adenine dinucleotide phosphate  (cytosol)
   Genes: WP_017182082.1 or WP_019051912.1 or WP_019052434.1 or WP_019052673.1 or WP_019053860.1 or WP_026149401.1

6. 3-hydroxyacyl-[acyl-carrier-protein] dehydratase (n-C6:0), EC 4.2.1.59
   (R)-3-Hydroxyhexanoyl-[acyl-carrier protein] => H2O + Trans-Hex-2-enoyl-[acyl-carrier protein]  (cytosol)
   Genes: WP_026149414.1

7. Enoyl-[acyl-carrier-protein] reductase (NADH) (n-C6:0), EC 2.3.1.-
   H+ + Nicotinamide adenine dinucleotide - reduced + Trans-Hex-2-enoyl-[acyl-carrier protein] => Hexanoyl-ACP (n-C6:0ACP) + Nicotinamide adenine dinucleotide  (cytosol)
   Genes: fabI or WP_019052356.1

8. 3-oxoacyl-[acyl-carrier-protein] synthase (n-C8:0), EC 2.3.1.86
   H+ + Hexanoyl-ACP (n-C6:0ACP) + Malonyl-[acyl-carrier protein] => 3-Oxooctanoyl-[acyl-carrier protein] + Acyl carrier protein + CO2  (cytosol)
   Genes: fabF or WP_019054241.1

9. 3-oxoacyl-[acyl-carrier-protein] reductase (n-C8:0), EC 2.3.1.86
   3-Oxooctanoyl-[acyl-carrier protein] + H+ + Nicotinamide adenine dinucleotide phosphate - reduced <=> (R)-3-Hydroxyoctanoyl-[acyl-carrier protein] + Nicotinamide adenine dinucleotide phosphate  (cytosol)
   Genes: WP_017182082.1 or WP_019051912.1 or WP_019052434.1 or WP_019052673.1 or WP_019053860.1 or WP_026149401.1

10. 3-hydroxyacyl-[acyl-carrier-protein] dehydratase (n-C8:0), EC 4.2.1.59
   (R)-3-Hydroxyoctanoyl-[acyl-carrier protein] => H2O + Trans-Oct-2-enoyl-[acyl-carrier protein]  (cytosol)
   Genes: WP_026149414.1

11. Enoyl-[acyl-carrier-protein] reductase (NADH) (n-C8:0), EC 2.3.1.-
   H+ + Nicotinamide adenine dinucleotide - reduced + Trans-Oct-2-enoyl-[acyl-carrier protein] => Nicotinamide adenine dinucleotide + Octanoyl-ACP (n-C8:0ACP)  (cytosol)
   Genes: fabI or WP_019052356.1

12. 3-oxoacyl-[acyl-carrier-protein] synthase (n-C10:0), EC 2.3.1.86
   H+ + Malonyl-[acyl-carrier protein] + Octanoyl-ACP (n-C8:0ACP) => 3-Oxodecanoyl-[acyl-carrier protein] + Acyl carrier protein + CO2  (cytosol)
   Genes: fabF or WP_019054241.1

13. 3-oxoacyl-[acyl-carrier-protein] reductase (n-C10:0), EC 2.3.1.86
   3-Oxodecanoyl-[acyl-carrier protein] + H+ + Nicotinamide adenine dinucleotide phosphate - reduced <=> (R)-3-Hydroxydecanoyl-[acyl-carrier protein] + Nicotinamide adenine dinucleotide phosphate  (cytosol)
   Genes: WP_017182082.1 or WP_019051912.1 or WP_019052434.1 or WP_019052673.1 or WP_019053860.1 or WP_026149401.1

14. 3-hydroxyacyl-[acyl-carrier-protein] dehydratase (n-C10:0), EC 4.2.1.59
   (R)-3-Hydroxydecanoyl-[acyl-carrier protein] => H2O + Trans-Dec-2-enoyl-[acyl-carrier protein]  (cytosol)
   Genes: WP_026149414.1

15. Enoyl-[acyl-carrier-protein] reductase (NADH) (n-C10:0), EC 2.3.1.-
   H+ + Nicotinamide adenine dinucleotide - reduced + Trans-Dec-2-enoyl-[acyl-carrier protein] => Decanoyl-ACP (n-C10:0ACP) + Nicotinamide adenine dinucleotide  (cytosol)
   Genes: fabI or WP_019052356.1

16. 3-oxoacyl-[acyl-carrier-protein] synthase (n-C12:0), EC 2.3.1.86
   Decanoyl-ACP (n-C10:0ACP) + H+ + Malonyl-[acyl-carrier protein] => 3-Oxododecanoyl-[acyl-carrier protein] + Acyl carrier protein + CO2  (cytosol)
   Genes: fabF or WP_019054241.1

17. 3-oxoacyl-[acyl-carrier-protein] reductase (n-C12:0), EC 2.3.1.86
   3-Oxododecanoyl-[acyl-carrier protein] + H+ + Nicotinamide adenine dinucleotide phosphate - reduced <=> (R)-3-Hydroxydodecanoyl-[acyl-carrier protein] + Nicotinamide adenine dinucleotide phosphate  (cytosol)
   Genes: WP_017182082.1 or WP_019051912.1 or WP_019052434.1 or WP_019052673.1 or WP_019053860.1 or WP_026149401.1

18. 3-hydroxyacyl-[acyl-carrier-protein] dehydratase (n-C12:0), EC 4.2.1.59
   (R)-3-Hydroxydodecanoyl-[acyl-carrier protein] => H2O + Trans-Dodec-2-enoyl-[acyl-carrier protein]  (cytosol)
   Genes: WP_026149414.1

19. Enoyl-[acyl-carrier-protein] reductase (NADH) (n-C12:0), EC 2.3.1.-
   H+ + Nicotinamide adenine dinucleotide - reduced + Trans-Dodec-2-enoyl-[acyl-carrier protein] => Dodecanoyl-ACP (n-C12:0ACP) + Nicotinamide adenine dinucleotide  (cytosol)
   Genes: fabI or WP_019052356.1

20. 3-oxoacyl-[acyl-carrier-protein] synthase (n-C14:0), EC 2.3.1.86
   Dodecanoyl-ACP (n-C12:0ACP) + H+ + Malonyl-[acyl-carrier protein] => 3-Oxotetradecanoyl-[acyl-carrier protein] + Acyl carrier protein + CO2  (cytosol)
   Genes: fabF or WP_019054241.1

21. 3-oxoacyl-[acyl-carrier-protein] reductase (n-C14:0), EC 2.3.1.86
   3-Oxotetradecanoyl-[acyl-carrier protein] + H+ + Nicotinamide adenine dinucleotide phosphate - reduced <=> (R)-3-Hydroxytetradecanoyl-[acyl-carrier protein] + Nicotinamide adenine dinucleotide phosphate  (cytosol)
   Genes: WP_017182082.1 or WP_019051912.1 or WP_019052434.1 or WP_019052673.1 or WP_019053860.1 or WP_026149401.1

22. 3-hydroxyacyl-[acyl-carrier-protein] dehydratase (n-C14:0), EC 4.2.1.59
   (R)-3-Hydroxytetradecanoyl-[acyl-carrier protein] => H2O + Trans-Tetradec-2-enoyl-[acyl-carrier protein]  (cytosol)
   Genes: WP_026149414.1

23. Enoyl-[acyl-carrier-protein] reductase (NADH) (n-C14:0), EC 2.3.1.-
   H+ + Nicotinamide adenine dinucleotide - reduced + Trans-Tetradec-2-enoyl-[acyl-carrier protein] => Myristoyl-ACP (n-C14:0ACP) + Nicotinamide adenine dinucleotide  (cytosol)
   Genes: fabI or WP_019052356.1

24. 3-oxoacyl-[acyl-carrier-protein] synthase (n-C16:0), EC 2.3.1.86
   H+ + Malonyl-[acyl-carrier protein] + Myristoyl-ACP (n-C14:0ACP) => 3-Oxohexadecanoyl-[acyl-carrier protein] + Acyl carrier protein + CO2  (cytosol)
   Genes: fabF or WP_019054241.1

25. 3-oxoacyl-[acyl-carrier-protein] reductase (n-C16:0), EC 2.3.1.86
   3-Oxohexadecanoyl-[acyl-carrier protein] + H+ + Nicotinamide adenine dinucleotide phosphate - reduced <=> R-3-hydroxypalmitoyl-[acyl-carrier protein] + Nicotinamide adenine dinucleotide phosphate  (cytosol)
   Genes: WP_017182082.1 or WP_019051912.1 or WP_019052434.1 or WP_019052673.1 or WP_019053860.1 or WP_026149401.1

26. 3-hydroxyacyl-[acyl-carrier-protein] dehydratase (n-C16:0), EC 4.2.1.59
   R-3-hydroxypalmitoyl-[acyl-carrier protein] => H2O + Trans-Hexadec-2-enoyl-[acyl-carrier protein]  (cytosol)
   Genes: WP_026149414.1

27. Enoyl-[acyl-carrier-protein] reductase (NADH) (n-C16:0), EC 1.3.1.9
   H+ + Nicotinamide adenine dinucleotide - reduced + Trans-Hexadec-2-enoyl-[acyl-carrier protein] => Nicotinamide adenine dinucleotide + Palmitoyl-ACP (n-C16:0ACP)  (cytosol)
   Genes: fabI or WP_019052356.1

28. 3-oxoacyl-[acyl-carrier-protein] synthase (n-C18:0), EC 2.3.1.41
   H+ + Malonyl-[acyl-carrier protein] + Palmitoyl-ACP (n-C16:0ACP) => 3-Oxooctadecanoyl-[acyl-carrier protein] + Acyl carrier protein + CO2  (cytosol)
   Genes: fabF or WP_019054241.1

29. 3-oxoacyl-[acyl-carrier-protein] reductase (n-C18:0), EC 1.1.1.100
   3-Oxooctadecanoyl-[acyl-carrier protein] + H+ + Nicotinamide adenine dinucleotide phosphate - reduced <=> (R)-3-Hydroxyoctadecanoyl-[acyl-carrier protein] + Nicotinamide adenine dinucleotide phosphate  (cytosol)
   Genes: WP_017182082.1 or WP_019051912.1 or WP_019052434.1 or WP_019052673.1 or WP_019053860.1 or WP_026149401.1

30. 3-hydroxyacyl-[acyl-carrier-protein] dehydratase (n-C18:0), EC 4.2.1.61
   (R)-3-Hydroxyoctadecanoyl-[acyl-carrier protein] => H2O + Trans-octadec-2-enoyl-[acyl-carrier protein]  (cytosol)
   Genes: WP_026149414.1

31. Enoyl-[acyl-carrier-protein] reductase (NADH) (n-C18:0), EC 1.3.1.9
   H+ + Nicotinamide adenine dinucleotide - reduced + Trans-octadec-2-enoyl-[acyl-carrier protein] => Nicotinamide adenine dinucleotide + Octadecanoyl-ACP (n-C18:0ACP)  (cytosol)
   Genes: fabI or WP_019052356.1

32. Enoyl-[acyl-carrier-protein] reductase (NADPH) (n-C18:0), EC 1.3.1.10
   H+ + Nicotinamide adenine dinucleotide phosphate - reduced + Trans-octadec-2-enoyl-[acyl-carrier protein] => Nicotinamide adenine dinucleotide phosphate + Octadecanoyl-ACP (n-C18:0ACP)  (cytosol)
   Genes: fabI

33. Acyl-[acyl-carrier-protein] synthetase (n-C14:0), EC 6.2.1.20
   Acyl carrier protein + ATP + Tetradecanoate (n-C14:0) => AMP + Myristoyl-ACP (n-C14:0ACP) + Diphosphate  (cytosol)
   Genes: WP_019053437.1 or WP_026002084.1

34. Acyl-[acyl-carrier-protein] synthetase  (n-C14:1), EC 6.2.1.20
   Acyl carrier protein + ATP + Tetradecenoate (n-C14:1) => AMP + Diphosphate + Cis-tetradec-7-enoyl-[acyl-carrier protein] (n-C14:1)  (cytosol)
   Genes: WP_019053437.1 or WP_026002084.1

35. 3-oxoacyl-[acyl-carrier-protein] synthase (n-C16:1), EC 2.3.1.41
   H+ + Malonyl-[acyl-carrier protein] + Cis-tetradec-7-enoyl-[acyl-carrier protein] (n-C14:1) => 3-oxo-cis-palm-9-eoyl-[acyl-carrier protein] + Acyl carrier protein + CO2  (cytosol)
   Genes: fabF or WP_019054241.1

36. 3-oxoacyl-[acyl-carrier-protein] reductase (n-C16:1), EC 1.1.1.100
   3-oxo-cis-palm-9-eoyl-[acyl-carrier protein] + H+ + Nicotinamide adenine dinucleotide phosphate - reduced => (R)-3-hydroxy-cis-palm-9-eoyl-[acyl-carrier protein] + Nicotinamide adenine dinucleotide phosphate  (cytosol)
   Genes: WP_017182082.1 or WP_019051912.1 or WP_019052434.1 or WP_019052673.1 or WP_019053860.1 or WP_026149401.1

37. 3-hydroxyacyl-[acyl-carrier-protein] dehydratase (n-C16:1), EC 4.2.1.61
   (R)-3-hydroxy-cis-palm-9-eoyl-[acyl-carrier protein] => H2O + Trans-3-cis-9-palmitoleoyl-[acyl-carrier protein]  (cytosol)
   Genes: WP_026149414.1

38. Enoyl-[acyl-carrier-protein] reductase (NADH) (n-C16:1), EC 1.3.1.9
   H+ + Nicotinamide adenine dinucleotide - reduced + Trans-3-cis-9-palmitoleoyl-[acyl-carrier protein] => Cis-hexadec-9-enoyl-[acyl-carrier protein] (n-C16:1) + Nicotinamide adenine dinucleotide  (cytosol)
   Genes: fabI or WP_019052356.1

39. 3-oxoacyl-[acyl-carrier-protein] synthase (n-C18:1), EC 2.3.1.179
   H+ + Cis-hexadec-9-enoyl-[acyl-carrier protein] (n-C16:1) + Malonyl-[acyl-carrier protein] => 3-oxo-cis-vacc-11-enoyl-[acyl-carrier protein] + Acyl carrier protein + CO2  (cytosol)
   Genes: fabF or WP_019054241.1

40. 3-oxoacyl-[acyl-carrier-protein] reductase (n-C18:1), EC 1.1.1.100
   3-oxo-cis-vacc-11-enoyl-[acyl-carrier protein] + H+ + Nicotinamide adenine dinucleotide phosphate - reduced => (R)-3-hydroxy-cis-vacc-11-enoyl-[acyl-carrier protein] + Nicotinamide adenine dinucleotide phosphate  (cytosol)
   Genes: WP_017182082.1 or WP_019051912.1 or WP_019052434.1 or WP_019052673.1 or WP_019053860.1 or WP_026149401.1

41. 3-hydroxyacyl-[acyl-carrier-protein] dehydratase (n-C18:1), EC 4.2.1.61
   (R)-3-hydroxy-cis-vacc-11-enoyl-[acyl-carrier protein] => H2O + Trans-3-cis-11-vacceoyl-[acyl-carrier protein]  (cytosol)
   Genes: WP_026149414.1

42. Enoyl-[acyl-carrier-protein] reductase (NADH) (n-C18:1), EC 1.3.1.9
   H+ + Nicotinamide adenine dinucleotide - reduced + Trans-3-cis-11-vacceoyl-[acyl-carrier protein] => Nicotinamide adenine dinucleotide + Cis-octadec-11-enoyl-[acyl-carrier protein] (n-C18:1)  (cytosol)
   Genes: fabI or WP_019052356.1

43. Enoyl-[acyl-carrier-protein] reductase (NADPH) (n-C18:1), EC 1.3.1.10
   H+ + Nicotinamide adenine dinucleotide phosphate - reduced + Trans-3-cis-11-vacceoyl-[acyl-carrier protein] => Nicotinamide adenine dinucleotide phosphate + Cis-octadec-11-enoyl-[acyl-carrier protein] (n-C18:1)  (cytosol)
   Genes: fabI

44. Acyl-[acyl-carrier-protein] synthetase  (n-C16:0), EC 6.2.1.20
   Acyl carrier protein + ATP + Hexadecanoate (n-C16:0) => AMP + Palmitoyl-ACP (n-C16:0ACP) + Diphosphate  (cytosol)
   Genes: WP_019053437.1 or WP_026002084.1

45. Acyl-[acyl-carrier-protein] synthetase  (n-C16:1)
   Acyl carrier protein + ATP + Hexadecenoate (n-C16:1) => AMP + Cis-hexadec-9-enoyl-[acyl-carrier protein] (n-C16:1) + Diphosphate  (cytosol)
   Genes: WP_019053437.1 or WP_026002084.1

46. Acyl-[acyl-carrier-protein] synthetase  (n-C18:1)
   Acyl carrier protein + ATP + Octadecenoate (n-C18:1) => AMP + Cis-octadec-11-enoyl-[acyl-carrier protein] (n-C18:1) + Diphosphate  (cytosol)
   Genes: WP_019053437.1 or WP_026002084.1

47. Acyl-[acyl-carrier-protein] synthetase  (n-C18:0), EC 6.2.1.20
   Acyl carrier protein + ATP + Octadecanoate (n-C18:0) => AMP + Octadecanoyl-ACP (n-C18:0ACP) + Diphosphate  (cytosol)
   Genes: WP_019053437.1 or WP_026002084.1

48. Acyl-[acyl-carrier-protein] synthetase  (n-C12:0), EC 6.2.1.
   Acyl carrier protein + ATP + Dodecanoate (n-C12:0) => AMP + Dodecanoyl-ACP (n-C12:0ACP) + Diphosphate  (cytosol)
   Genes: WP_019053437.1 or WP_026002084.1

49. Acyl-[acyl-carrier-protein] synthetase  (n-C10:0), EC 6.2.1.20
   Acyl carrier protein + ATP + Decanoate (n-C10:0) => AMP + Decanoyl-ACP (n-C10:0ACP) + Diphosphate  (cytosol)
   Genes: WP_019053437.1 or WP_026002084.1

50. Acyl-[acyl-carrier-protein] synthetase  (n-C8:0), EC 6.2.1.
   Acyl carrier protein + ATP + Octanoate (n-C8:0) => AMP + Octanoyl-ACP (n-C8:0ACP) + Diphosphate  (cytosol)
   Genes: WP_019053437.1 or WP_026002084.1

51. Enoyl-[acyl-carrier-protein] reductase (NADPH) (n-C16:1), EC 1.3.1.10
   H+ + Nicotinamide adenine dinucleotide phosphate - reduced + Trans-3-cis-9-palmitoleoyl-[acyl-carrier protein] => Cis-hexadec-9-enoyl-[acyl-carrier protein] (n-C16:1) + Nicotinamide adenine dinucleotide phosphate  (cytosol)
   Genes: fabI

52. Enoyl-[acyl-carrier-protein] reductase (NADPH) (n-C16:0), EC 1.3.1.10
   H+ + Nicotinamide adenine dinucleotide phosphate - reduced + Trans-Hexadec-2-enoyl-[acyl-carrier protein] => Nicotinamide adenine dinucleotide phosphate + Palmitoyl-ACP (n-C16:0ACP)  (cytosol)
   Genes: fabI

53. Enoyl-[acyl-carrier-protein] reductase (NADPH) (n-C14:0), EC 2.3.1.86
   H+ + Nicotinamide adenine dinucleotide phosphate - reduced + Trans-Tetradec-2-enoyl-[acyl-carrier protein] => Myristoyl-ACP (n-C14:0ACP) + Nicotinamide adenine dinucleotide phosphate  (cytosol)
   Genes: fabI

54. Enoyl-[acyl-carrier-protein] reductase (NADPH) (n-C12:0), EC 2.3.1.86
   H+ + Nicotinamide adenine dinucleotide phosphate - reduced + Trans-Dodec-2-enoyl-[acyl-carrier protein] => Dodecanoyl-ACP (n-C12:0ACP) + Nicotinamide adenine dinucleotide phosphate  (cytosol)
   Genes: fabI

55. Enoyl-[acyl-carrier-protein] reductase (NADPH) (n-C10:0), EC 2.3.1.86
   H+ + Nicotinamide adenine dinucleotide phosphate - reduced + Trans-Dec-2-enoyl-[acyl-carrier protein] => Decanoyl-ACP (n-C10:0ACP) + Nicotinamide adenine dinucleotide phosphate  (cytosol)
   Genes: fabI

56. Trans-2-decenoyl-ACP isomerase
   Trans-Dec-2-enoyl-[acyl-carrier protein] <=> Cis-dec-3-enoyl-[acyl-carrier protein] (n-C10:1)  (cytosol)
   Genes: WP_026149414.1

57. 3-oxoacyl-[acyl-carrier-protein] synthase (n-C12:1), EC 2.3.1.41
   Cis-dec-3-enoyl-[acyl-carrier protein] (n-C10:1) + H+ + Malonyl-[acyl-carrier protein] => 3-oxo-cis-dodec-5-enoyl-[acyl-carrier protein] + Acyl carrier protein + CO2  (cytosol)
   Genes: fabF or WP_019054241.1

58. 3-oxoacyl-[acyl-carrier-protein] reductase (n-C12:1), EC 1.1.1.100
   3-oxo-cis-dodec-5-enoyl-[acyl-carrier protein] + H+ + Nicotinamide adenine dinucleotide phosphate - reduced => (R)-3-hydroxy-cis-dodec-5-enoyl-[acyl-carrier protein] + Nicotinamide adenine dinucleotide phosphate  (cytosol)
   Genes: WP_017182082.1 or WP_019051912.1 or WP_019052434.1 or WP_019052673.1 or WP_019053860.1 or WP_026149401.1

59. 3-hydroxyacyl-[acyl-carrier-protein] dehydratase (n-C12:1), EC 4.2.1.61
   (R)-3-hydroxy-cis-dodec-5-enoyl-[acyl-carrier protein] => H2O + Trans-3-cis-5-dodecenoyl-[acyl-carrier protein]  (cytosol)
   Genes: WP_026149414.1

60. Enoyl-[acyl-carrier-protein] reductase (NADH) (n-C12:1), EC 1.3.1.9
   H+ + Nicotinamide adenine dinucleotide - reduced + Trans-3-cis-5-dodecenoyl-[acyl-carrier protein] => Cis-dodec-5-enoyl-[acyl-carrier protein] (n-C12:1) + Nicotinamide adenine dinucleotide  (cytosol)
   Genes: fabI or WP_019052356.1

61. 3-oxoacyl-[acyl-carrier-protein] synthase (n-C14:1), EC 2.3.1.41
   Cis-dodec-5-enoyl-[acyl-carrier protein] (n-C12:1) + H+ + Malonyl-[acyl-carrier protein] => 3-oxo-cis-myristol-7-eoyl-[acyl-carrier protein] + Acyl carrier protein + CO2  (cytosol)
   Genes: fabF or WP_019054241.1

62. 3-oxoacyl-[acyl-carrier-protein] reductase (n-C14:1), EC 1.1.1.100
   3-oxo-cis-myristol-7-eoyl-[acyl-carrier protein] + H+ + Nicotinamide adenine dinucleotide phosphate - reduced => (R)-3-hydroxy-cis-myristol-7-eoyl-[acyl-carrier protein] + Nicotinamide adenine dinucleotide phosphate  (cytosol)
   Genes: WP_017182082.1 or WP_019051912.1 or WP_019052434.1 or WP_019052673.1 or WP_019053860.1 or WP_026149401.1

63. 3-hydroxyacyl-[acyl-carrier-protein] dehydratase (n-C14:1), EC 4.2.1.61
   (R)-3-hydroxy-cis-myristol-7-eoyl-[acyl-carrier protein] => H2O + Trans-3-cis-7-myristoleoyl-[acyl-carrier protein]  (cytosol)
   Genes: WP_026149414.1

64. Enoyl-[acyl-carrier-protein] reductase (NADH) (n-C14:1), EC 1.3.1.9
   H+ + Nicotinamide adenine dinucleotide - reduced + Trans-3-cis-7-myristoleoyl-[acyl-carrier protein] => Nicotinamide adenine dinucleotide + Cis-tetradec-7-enoyl-[acyl-carrier protein] (n-C14:1)  (cytosol)
   Genes: fabI or WP_019052356.1

65. Enoyl-[acyl-carrier-protein] reductase (NADPH) (n-C14:1), EC 1.3.1.10
   H+ + Nicotinamide adenine dinucleotide phosphate - reduced + Trans-3-cis-7-myristoleoyl-[acyl-carrier protein] => Nicotinamide adenine dinucleotide phosphate + Cis-tetradec-7-enoyl-[acyl-carrier protein] (n-C14:1)  (cytosol)
   Genes: fabI

66. Enoyl-[acyl-carrier-protein] reductase (NADPH) (n-C12:1), EC 1.3.1.10
   H+ + Nicotinamide adenine dinucleotide phosphate - reduced + Trans-3-cis-5-dodecenoyl-[acyl-carrier protein] => Cis-dodec-5-enoyl-[acyl-carrier protein] (n-C12:1) + Nicotinamide adenine dinucleotide phosphate  (cytosol)
   Genes: fabI

67. Enoyl-[acyl-carrier-protein] reductase (NADPH) (n-C8:0), EC 2.3.1.86
   H+ + Nicotinamide adenine dinucleotide phosphate - reduced + Trans-Oct-2-enoyl-[acyl-carrier protein] => Nicotinamide adenine dinucleotide phosphate + Octanoyl-ACP (n-C8:0ACP)  (cytosol)
   Genes: fabI

68. Enoyl-[acyl-carrier-protein] reductase (NADPH) (n-C6:0), EC 2.3.1.86
   H+ + Nicotinamide adenine dinucleotide phosphate - reduced + Trans-Hex-2-enoyl-[acyl-carrier protein] => Hexanoyl-ACP (n-C6:0ACP) + Nicotinamide adenine dinucleotide phosphate  (cytosol)
   Genes: fabI

69. Enoyl-[acyl-carrier-protein] reductase (NADPH) (n-C4:0), EC 2.3.1.86
   But-2-enoyl-[acyl-carrier protein] + H+ + Nicotinamide adenine dinucleotide phosphate - reduced => Butyryl-ACP (n-C4:0ACP) + Nicotinamide adenine dinucleotide phosphate  (cytosol)
   Genes: fabI

70. D-alanine-D-alanine ligase (reversible), EC 6.3.2.4
   2 D-Alanine + ATP <=> ADP + D-Alanyl-D-alanine + H+ + Phosphate  (cytosol)
   Genes: WP_026149383.1

71. UDP-N-acetylmuramoyl-L-alanyl-D-glutamyl-meso-2,6-diaminopimeloyl-D-alanyl-D-alanine synthetase, EC 6.3.2.10
   D-Alanyl-D-alanine + ATP + UDP-N-acetylmuramoyl-L-alanyl-D-gamma-glutamyl-meso-2,6-diaminopimelate => ADP + H+ + Phosphate + UDP-N-acetylmuramoyl-L-alanyl-D-glutamyl-meso-2,6-diaminopimeloyl-D-alanyl-D-alanine  (cytosol)
   Genes: WP_019051521.1

72. Phospho-N-acetylmuramoyl-pentapeptide-transferase (meso-2,6-diaminopimelate), EC 2.7.8.13
   Undecaprenyl phosphate + UDP-N-acetylmuramoyl-L-alanyl-D-glutamyl-meso-2,6-diaminopimeloyl-D-alanyl-D-alanine => Undecaprenyl-diphospho-N-acetylmuramoyl-L-alanyl-D-glutamyl-meso-2,6-diaminopimeloyl-D-alanyl-D-alanine + UMP  (cytosol)
   Genes: mraY

73. UDP-N-acetylglucosamine-N-acetylmuramyl-(pentapeptide)pyrophosphoryl-undecaprenol N-acetylglucosamine transferase, EC 2.4.1.227
   UDP-N-acetyl-D-glucosamine + Undecaprenyl-diphospho-N-acetylmuramoyl-L-alanyl-D-glutamyl-meso-2,6-diaminopimeloyl-D-alanyl-D-alanine => H+ + Undecaprenyl-diphospho-N-acetylmuramoyl-(N-acetylglucosamine)-L-ala-D-glu-meso-2,6-diaminopimeloyl-D-ala-D-ala + UDP  (cytosol)
   Genes: murG

74. Fatty-acid-CoA ligase (decanoate transport via vectoral Co-A coupling)
   ATP [cytosol] + Coenzyme A [cytosol] + Decanoate (n-C10:0) [periplasm] + H+ [periplasm] => AMP [cytosol] + Decanoyl-CoA (n-C10:0CoA) [cytosol] + H+ [cytosol] + Diphosphate [cytosol]
   Genes: WP_019051911.1 or WP_019052436.1 or WP_019053853.1 or WP_019054442.1 or WP_019054577.1

75. Fatty-acid-CoA thioesterase (decanoate), EC 3.1.2.2
   Decanoyl-CoA (n-C10:0CoA) + H2O => Coenzyme A + Decanoate (n-C10:0) + H+  (cytosol)

76. Fatty-acid-CoA ligase (dodecanoate transport via vectoral Co-A coupling)
   ATP [cytosol] + Coenzyme A [cytosol] + Dodecanoate (n-C12:0) [periplasm] + H+ [periplasm] => AMP [cytosol] + Dodecanoyl-CoA (n-C12:0CoA) [cytosol] + H+ [cytosol] + Diphosphate [cytosol]
   Genes: WP_019051911.1 or WP_019052436.1 or WP_019053853.1 or WP_019054442.1 or WP_019054577.1

77. Fatty-acid-CoA ligase (tetradecanoate transport via vectoral Co-A coupling)
   ATP [cytosol] + Coenzyme A [cytosol] + H+ [periplasm] + Tetradecanoate (n-C14:0) [periplasm] => AMP [cytosol] + H+ [cytosol] + Diphosphate [cytosol] + Tetradecanoyl-CoA (n-C14:0CoA) [cytosol]
   Genes: WP_019051911.1 or WP_019052436.1 or WP_019053853.1 or WP_019054442.1 or WP_019054577.1

78. Fatty-acid-CoA thioesterase (tetradecanoate), EC 3.1.2.2
   H2O + Tetradecanoyl-CoA (n-C14:0CoA) => Coenzyme A + H+ + Tetradecanoate (n-C14:0)  (cytosol)
   Genes: WP_026149884.1

79. Fatty-acid-CoA ligase (tetradecenoate transport via vectoral Co-A coupling)
   ATP [cytosol] + Coenzyme A [cytosol] + H+ [periplasm] + Tetradecenoate (n-C14:1) [periplasm] => AMP [cytosol] + H+ [cytosol] + Diphosphate [cytosol] + Tetradecenoyl-CoA (n-C14:1CoA) [cytosol]
   Genes: WP_019051911.1 or WP_019052436.1 or WP_019053853.1 or WP_019054577.1

80. Fatty-acid-CoA ligase (hexadecanoate transport via vectoral Co-A coupling)
   ATP [cytosol] + Coenzyme A [cytosol] + H+ [periplasm] + Hexadecanoate (n-C16:0) [periplasm] => AMP [cytosol] + H+ [cytosol] + Palmitoyl-CoA (n-C16:0CoA) [cytosol] + Diphosphate [cytosol]
   Genes: WP_019051911.1 or WP_019052436.1 or WP_019053853.1 or WP_019054442.1 or WP_019054577.1

81. Fatty-acid-CoA thioesterase (hexadecanoate), EC 3.1.2.22
   H2O + Palmitoyl-CoA (n-C16:0CoA) => Coenzyme A + H+ + Hexadecanoate (n-C16:0)  (cytosol)
   Genes: WP_026149884.1

82. Fatty-acid-CoA ligase (hexadecenoate transport via vectoral Co-A coupling)
   ATP [cytosol] + Coenzyme A [cytosol] + H+ [periplasm] + Hexadecenoate (n-C16:1) [periplasm] => AMP [cytosol] + H+ [cytosol] + Hexadecenoyl-CoA (n-C16:1CoA) [cytosol] + Diphosphate [cytosol]
   Genes: WP_019051911.1 or WP_019052436.1 or WP_019053853.1 or WP_019054577.1

83. Fatty-acid-CoA thioesterase (hexadecenoate)
   H2O + Hexadecenoyl-CoA (n-C16:1CoA) => Coenzyme A + H+ + Hexadecenoate (n-C16:1)  (cytosol)
   Genes: WP_026149884.1

84. Fatty-acid-CoA ligase (octadecanoate transport via vectoral Co-A coupling)
   ATP [cytosol] + Coenzyme A [cytosol] + H+ [periplasm] + Octadecanoate (n-C18:0) [periplasm] => AMP [cytosol] + H+ [cytosol] + Diphosphate [cytosol] + Stearoyl-CoA (n-C18:0CoA) [cytosol]
   Genes: WP_019051911.1 or WP_019052436.1 or WP_019053853.1 or WP_019054577.1

85. Fatty-acid-CoA ligase (octadecenoate transport via vectoral Co-A coupling)
   ATP [cytosol] + Coenzyme A [cytosol] + H+ [periplasm] + Octadecenoate (n-C18:1) [periplasm] => AMP [cytosol] + H+ [cytosol] + Octadecenoyl-CoA (n-C18:1CoA) [cytosol] + Diphosphate [cytosol]
   Genes: WP_019051911.1 or WP_019052436.1 or WP_019053853.1 or WP_019054577.1

86. Fatty-acid-CoA ligase (hexanoate transport via vectoral Co-A coupling)
   ATP [cytosol] + Coenzyme A [cytosol] + H+ [periplasm] + Hexanoate (n-C6:0) [periplasm] => AMP [cytosol] + H+ [cytosol] + Hexanoyl-CoA (n-C6:0CoA) [cytosol] + Diphosphate [cytosol]
   Genes: WP_019051911.1 or WP_019052436.1 or WP_019053853.1 or WP_019054442.1 or WP_019054577.1

87. Fatty-acid-CoA ligase (octanoate transport via vectoral Co-A coupling)
   ATP [cytosol] + Coenzyme A [cytosol] + H+ [periplasm] + Octanoate (n-C8:0) [periplasm] => AMP [cytosol] + H+ [cytosol] + Octanoyl-CoA (n-C8:0CoA) [cytosol] + Diphosphate [cytosol]
   Genes: WP_019051911.1 or WP_019052436.1 or WP_019053853.1 or WP_019054442.1 or WP_019054577.1

88. Fatty-acid-CoA thioesterase (octanoate)
   H2O + Octanoyl-CoA (n-C8:0CoA) => Coenzyme A + H+ + Octanoate (n-C8:0)  (cytosol)

89. Glucosamine-1-phosphate N-acetyltransferase, EC 2.3.1.157
   Acetyl-CoA + D-Glucosamine 1-phosphate => N-Acetyl-D-glucosamine 1-phosphate + Coenzyme A + H+  (cytosol)
   Genes: CJD35_RS01645 or WP_086012657.1

90. UDP-N-acetylglucosamine diphosphorylase, EC 2.7.7.23
   N-Acetyl-D-glucosamine 1-phosphate + H+ + UTP => Diphosphate + UDP-N-acetyl-D-glucosamine  (cytosol)
   Genes: CJD35_RS01645 or WP_086012657.1

91. UDP-N-acetylglucosamine 1-carboxyvinyltransferase, EC 2.5.1.7
   Phosphoenolpyruvate + UDP-N-acetyl-D-glucosamine => Phosphate + UDP-N-acetyl-3-O-(1-carboxyvinyl)-D-glucosamine  (cytosol)
   Genes: murA

92. UDP-N-acetylenolpyruvoylglucosamine reductase, EC 1.3.1.98
   H+ + Nicotinamide adenine dinucleotide phosphate - reduced + UDP-N-acetyl-3-O-(1-carboxyvinyl)-D-glucosamine => Nicotinamide adenine dinucleotide phosphate + UDP-N-acetylmuramate  (cytosol)
   Genes: WP_019051518.1

93. UDP-N-acetylmuramoyl-L-alanine synthetase, EC 6.3.2.8
   L-Alanine + ATP + UDP-N-acetylmuramate => ADP + H+ + Phosphate + UDP-N-acetylmuramoyl-L-alanine  (cytosol)
   Genes: murC

94. UDP-N-acetylmuramoyl-L-alanyl-D-glutamate synthetase, EC 6.3.2.9
   ATP + D-Glutamate + UDP-N-acetylmuramoyl-L-alanine => ADP + H+ + Phosphate + UDP-N-acetylmuramoyl-L-alanyl-D-glutamate  (cytosol)
   Genes: WP_019051520.1

95. UDP-N-acetylmuramoyl-L-alanyl-D-glutamyl-meso-2,6-diaminopimelate synthetase, EC 6.3.2.13
   Meso-2,6-Diaminoheptanedioate + ATP + UDP-N-acetylmuramoyl-L-alanyl-D-glutamate => ADP + H+ + Phosphate + UDP-N-acetylmuramoyl-L-alanyl-D-gamma-glutamyl-meso-2,6-diaminopimelate  (cytosol)
   Genes: WP_019051522.1

96. Alpha-D-glucose cytidylyltransferase, EC 2.7.7.33
   CTP + D-Glucose 1-phosphate + H+ <=> Diphosphate + CDP-glucose  (cytosol)

97. CDP glucose 4 6 dehydratase, EC 4.2.1.45
   CDP-glucose => H2O + CDP-4-dehydro-6-deoxy-D-glucose  (cytosol)

98. CDP 4 dehydro 6 deoxyglucose reductase
   H+ + Nicotinamide adenine dinucleotide - reduced + CDP-4-dehydro-6-deoxy-D-glucose => H2O + Nicotinamide adenine dinucleotide + CDP-4-dehydro-3-6-dideoxy-D-glucose  (cytosol)

99. CDP abequose synthase
   H+ + Nicotinamide adenine dinucleotide - reduced + CDP-4-dehydro-3-6-dideoxy-D-glucose => Nicotinamide adenine dinucleotide + CDP-abequose  (cytosol)

100. Abequosyl transferase
   CDP-abequose + Undecaprenyl diphosphate galactose-rhamnose-mannose => CDP + H+ + Undecaprenyl diphosphate galactose-rhamnose-mannose-abequose  (cytosol)

101. O-antigen Acetyl-Transferase
   Acetyl-CoA + Undecaprenyl diphosphate galactose-rhamnose-mannose-abequose => Coenzyme A + Undecaprenyl diphosphate galactose-rhamnose-mannose-abequose-acetyl  (cytosol)

102. Glucose-1-phosphate thymidylyltransferase, EC 2.7.7.24
   DTTP + D-Glucose 1-phosphate + H+ => DTDPglucose + Diphosphate  (cytosol)
   Genes: WP_019054747.1

103. DTDPglucose 4,6-dehydratase, EC 4.2.1.46
   DTDPglucose => DTDP-4-dehydro-6-deoxy-D-glucose + H2O  (cytosol)
   Genes: CJD35_RS10620 or WP_019052249.1 or rfbB

104. DTDP-4-dehydrorhamnose 3,5-epimerase, EC 5.1.3.13
   DTDP-4-dehydro-6-deoxy-D-glucose => DTDP-4-dehydro-6-deoxy-L-mannose  (cytosol)
   Genes: WP_019054744.1

105. DTDP-4-dehydrorhamnose reductase, EC 1.1.1.133
   DTDP-4-dehydro-6-deoxy-L-mannose + H+ + Nicotinamide adenine dinucleotide phosphate - reduced => DTDP-L-rhamnose + Nicotinamide adenine dinucleotide phosphate  (cytosol)
   Genes: WP_019054746.1

106. Rhamnosyl transferase
   DTDP-L-rhamnose + Undecaprenyl diphosphate galactose => DTDP + H+ + Undecaprenyl diphosphate galactose-rhamnose  (cytosol)

107. Mannosyl transferase
   GDP-D-mannose + Undecaprenyl diphosphate galactose-rhamnose => GDP + H+ + Undecaprenyl diphosphate galactose-rhamnose-mannose  (cytosol)

108. UTP-glucose-1-phosphate uridylyltransferase (irreversible), EC 2.7.7.9
   D-Glucose 1-phosphate + H+ + UTP => Diphosphate + UDPglucose  (cytosol)
   Genes: WP_019052250.1

109. UDPglucose 6-dehydrogenase, EC 1.1.1.22
   H2O + 2 Nicotinamide adenine dinucleotide + UDPglucose => 3 H+ + 2 Nicotinamide adenine dinucleotide - reduced + UDP-D-glucuronate  (cytosol)
   Genes: WP_026150004.1

110. Glutamine-fructose-6-phosphate transaminase, EC 2.6.1.16
   D-Fructose 6-phosphate + L-Glutamine => D-Glucosamine 6-phosphate + L-Glutamate  (cytosol)
   Genes: WP_019051684.1

111. Phosphoglucosamine mutase, EC 5.4.2.10
   D-Glucosamine 1-phosphate <=> D-Glucosamine 6-phosphate  (cytosol)
   Genes: glmM

112. Glutamate racemase, EC 5.1.1.3
   D-Glutamate <=> L-Glutamate  (cytosol)
   Genes: WP_019052095.1

113. Myo-inositol 1-phosphatase, EC 3.1.3.25
   H2O + 1D-myo-Inositol 1-phosphate => Myo-Inositol + Phosphate  (cytosol)
   Genes: WP_017184404.1 or CJD35_RS14450 or WP_019052277.1

114. Undecaprenyl-diphosphatase
   H2O + Undecaprenyl diphosphate => H+ + Phosphate + Undecaprenyl phosphate  (cytosol)
   Genes: CJD35_RS06710

115. Undecaprenol-phosphate galactosephosphotransferase
   2 H+ + Undecaprenyl phosphate + UDPgalactose => UMP + Undecaprenyl diphosphate galactose  (cytosol)

116. GDP-mannose phyrophosphatase, EC 3.6.1.21
   GDP-D-mannose + H2O => GMP + 2 H+ + D-Mannose 1-phosphate  (cytosol)

117. Mannose-1-phosphate guanylyltransferase (GDP), EC 2.7.7.22
   GDP + H+ + D-Mannose 1-phosphate => GDP-D-mannose + Phosphate  (cytosol)
   Genes: WP_019054808.1